Dimethylallyl diphosphate biosynthesis in Actinorugispora endophytica

Class: Isoprenoid biosynthesis. Proteins placed by automatic annotation (unreviewed entries).

Sub-pathway: dimethylallyl diphosphate from (2E)-4-hydroxy-3-methylbutenyl diphosphate
Step 1 of 1: 4-hydroxy-3-methylbut-2-enyl diphosphate reductase (EC 1.17.7.4). Genes: ispH (EV190_101114, A0A4R6V7T8)
  isopentenyl diphosphate + 2 oxidized [2Fe-2S]-[ferredoxin] + H2O = (2E)-4-hydroxy-3-methylbut-2-enyl diphosphate + 2 reduced [2Fe-2S]-[ferredoxin] + 2 H(+) [RHEA:24488]
  dimethylallyl diphosphate + 2 oxidized [2Fe-2S]-[ferredoxin] + H2O = (2E)-4-hydroxy-3-methylbut-2-enyl diphosphate + 2 reduced [2Fe-2S]-[ferredoxin] + 2 H(+) [RHEA:24825]

Sub-pathway: dimethylallyl diphosphate from isopentenyl diphosphate
Step 1 of 1: isopentenyl-diphosphate Delta-isomerase (EC 5.3.3.2). Genes: idi (EV190_101906, A0A4R6V5G8)
  isopentenyl diphosphate = dimethylallyl diphosphate [RHEA:23284]
